# Ether lipid metabolism - Acidovorax temperans
KEGG pathway atem00565
Organism: Acidovorax temperans (Prokaryotes > Bacteria > Betaproteobacteria > Acidovorax)
The steps and any description are KEGG's general ones. This genome's genes are matched to them by orthology.
Class: Metabolism > Lipid metabolism

## Genes
PQV96_02750: phospholipase
